Organism: Methanobrevibacter gottschalkii DSM 11977. Proteins placed by automatic annotation (unreviewed entries).

Member: S-methyl-5'-thioadenosine deaminase (EC 3.5.4.31); adenosine deaminase (EC 3.5.4.4); 5'-deoxyadenosine deaminase (EC 3.5.4.41); S-adenosylhomocysteine deaminase (EC 3.5.4.28). Genes: dadD (EDC42_0408, A0A3N5B6Y0)
  S-methyl-5'-thioadenosine + H2O + H(+) = S-methyl-5'-thioinosine + NH4(+) [RHEA:25025]
  adenosine + H2O + H(+) = inosine + NH4(+) [RHEA:24408]
  5'-deoxyadenosine + H2O + H(+) = 5'-deoxyinosine + NH4(+) [RHEA:42892]
  S-adenosyl-L-homocysteine + H2O + H(+) = S-inosyl-L-homocysteine + NH4(+) [RHEA:20716]
Member: S-inosyl-L-homocysteine hydrolase (EC 3.13.1.9). Genes: EDC42_0532 (A0A3N5C8S2)
  S-inosyl-L-homocysteine + H2O = L-homocysteine + inosine [RHEA:59828]
Other members. Genes: EDC42_0462 (A0A3N5B6B8)

Pathway: S-adenosyl-L-methionine biosynthesis (amino-acid biosynthesis) in Methanobrevibacter gottschalkii DSM 11977.
